EMBL GEMs Pseudomonas pachastrellae JCM 12285: Nucleotide Salvage Pathway
Organism: Pseudomonas pachastrellae JCM 12285
91 reactions and 75 genes.
The model file names no subsystems; reactions are grouped by the subsystem or pathway that their identifiers have in BiGG, VMH, KEGG or MetaCyc, so a group may be only a fragment of its pathway.

- AMP + ATP <=> 2 ADP in the cytosol. Adenylate kinase (EC 2.7.4.3), encoded by adk.
- ATP => CAMP + Diphosphate in the cytosol. Adenylate cyclase (EC 4.6.1.1), encoded by siaA or BM116_RS10440 or BM116_RS13800.
- CAMP + H2O => AMP + H+ in the cytosol. 3',5'-cyclic-nucleotide phosphodiesterase (EC 3.1.4.53), encoded by cpdA or WP_083728658.1.
- ADPribose + H2O => AMP + 2 H+ + Alpha-D-Ribose 5-phosphate in the cytosol. ADPribose diphosphatase (EC 3.6.1.13), encoded by nudE or BM116_RS01880 or WP_090475151.1.
- AMP + H2O => Adenine + Alpha-D-Ribose 5-phosphate in the cytosol. AMP nucleosidase (EC 3.2.2.4), encoded by amn.
- Adenine + 5-Phospho-alpha-D-ribose 1-diphosphate => AMP + Diphosphate in the cytosol. Adenine phosphoribosyltransferase (EC 2.4.2.8), encoded by BM116_RS15330.
- 2 ATP + H+ => P1,P4-Bis(5'-adenosyl) tetraphosphate + Diphosphate in the cytosol. Ap4A synthetase (EC 2.7.7), no gene assigned.
- P1,P4-Bis(5'-adenosyl) tetraphosphate + H2O => 2 ADP + 2 H+ in the cytosol. Ap4A hydrolase (EC 3.6.1.41), encoded by BM116_RS08560.
- ATP + H+ + H2O => ITP + Ammonium in the cytosol. ATP amine hydrolysis (spontaneous) (EC 3.5.4.18), spontaneous (no gene).
- H2O + ITP => H+ + IDP + Phosphate in the cytosol. Nucleoside-triphosphatase (ITP) (EC 3.6.1.5), encoded by rsgA.
- H2O + ITP => H+ + IMP + Diphosphate in the cytosol. Nucleoside triphosphate pyrophosphorylase (itp) (EC 3.6.1.8), encoded by WP_090475179.1.
- H2O + IMP => Inosine + Phosphate in the cytosol. 5'-nucleotidase (IMP) (EC 3.1.3.5), encoded by surE.
- ATP + Inosine => ADP + H+ + IMP in the cytosol. Insosine kinase (EC 2.7.1.73), no gene assigned.
- Inosine + Phosphate <=> Hypoxanthine + Alpha-D-Ribose 1-phosphate in the cytosol. Purine-nucleoside phosphorylase (Inosine) (EC 2.4.2.15), no gene assigned.
- H2O + Hypoxanthine + NAD+ => H+ + NADH + Xanthine in the cytosol. Hypoxanthine dehydrogenase (EC 1.17.1.4), encoded by BM116_RS08470 or BM116_RS08460 or WP_083726958.1 or WP_083727078.1 or (xdhB and WP_090474986.1).
- H2O + NAD+ + Xanthine => H+ + NADH + Urate in the cytosol. Xanthine dehydrogenase (EC 1.17.1.4), encoded by BM116_RS08470 or BM116_RS08460 or WP_083726958.1 or WP_083727078.1 or (xdhB and WP_090474986.1).
- 5-Phospho-alpha-D-ribose 1-diphosphate + Xanthine => Diphosphate + Xanthosine 5'-phosphate in the cytosol. Xanthine phosphoribosyltransferase (EC 2.4.2.8), encoded by BM116_RS15790.
- H2O + Xanthosine 5'-phosphate => Phosphate + Xanthosine in the cytosol. 5'-nucleotidase (XMP) (EC 3.1.3.5), encoded by surE or WP_083726392.1.
- Hypoxanthine + 5-Phospho-alpha-D-ribose 1-diphosphate => IMP + Diphosphate in the cytosol. Hypoxanthine phosphoribosyltransferase (Hypoxanthine) (EC 2.4.2.8), encoded by BM116_RS02510 or BM116_RS15790.
- Deoxyinosine + Phosphate <=> 2-Deoxy-D-ribose 1-phosphate + Hypoxanthine in the cytosol. Purine-nucleoside phosphorylase (Deoxyinosine) (EC 2.4.2.4), no gene assigned.
- Deoxyuridine + Phosphate <=> 2-Deoxy-D-ribose 1-phosphate + Uracil in the cytosol. Deoxyuridine phosphorylase (EC 2.4.2.4), no gene assigned.
- H+ + NADH + O2 + Uracil => NAD+ + Ureidoacrylate peracid in the cytosol. Pyrimidine oxygenase, encoded by rutF and rutA.
- H2O + Ureidoacrylate peracid => Carbamate + H+ + Peroxyaminoacrylate in the cytosol. Peroxyureidoacrylate hydrolase (EC 3.5.1.110), encoded by rutB.
- Carbamate + 2 H+ => CO2 + Ammonium in the cytosol. Carbamate deaminase (EC 4.2.1.104), spontaneous (no gene).
- NADH + Peroxyaminoacrylate => 3-Aminoacrylate + H2O + NAD+ in the cytosol. Peroxyaminoacrylate reductase, encoded by rutC.
- 3-Aminoacrylate + H+ + H2O => Malonate semialdehyde + Ammonium in the cytosol. 3-aminoacrylate hydrolase (EC 3.5.1.-), encoded by rutD.
- H+ + Malonate semialdehyde + NADPH => 3-Hydroxypropanoate + NADP+ in the cytosol. Malonic semialdehyde reductase (EC 1.1.1.298), encoded by BM116_RS17755 or BM116_RS17695.
- 5-Phospho-alpha-D-ribose 1-diphosphate + Uracil => Diphosphate + UMP in the cytosol. Uracil phosphoribosyltransferase (EC 2.4.2.9), encoded by pyrR or upp.
- H2O + UMP => Phosphate + Uridine in the cytosol. 5'-nucleotidase (UMP) (EC 3.1.3.5), encoded by surE or BM116_RS10400 or WP_083726392.1.
- GTP + Uridine => GDP + H+ + UMP in the cytosol. Uridine kinase (GTP:Uridine) (EC 2.7.1.48), no gene assigned.
- ATP + UMP <=> ADP + UDP in the cytosol. UMP kinase (EC 2.7.4.4), encoded by pyrH or cmk.
- Guanosine + Phosphate <=> Guanine + Alpha-D-Ribose 1-phosphate in the cytosol. Purine-nucleoside phosphorylase (Guanosine) (EC 2.4.2.15), no gene assigned.
- Guanine + H+ + H2O => Ammonium + Xanthine in the cytosol. Guanine deaminase (EC 3.5.4.3), encoded by BM116_RS03625 or guaD.
- Guanine + 5-Phospho-alpha-D-ribose 1-diphosphate => GMP + Diphosphate in the cytosol. Guanine phosphoribosyltransferase (EC 2.4.2.8), encoded by BM116_RS02510 or BM116_RS15790.
- ATP + GMP <=> ADP + GDP in the cytosol. Guanylate kinase (GMP:ATP) (EC 2.7.4.8), encoded by gmk.
- GMP + H2O => Guanosine + Phosphate in the cytosol. 5'-nucleotidase (GMP) (EC 3.1.3.5), encoded by surE or WP_083726392.1.
- Cytosine + H+ + H2O => Ammonium + Uracil in the cytosol. Cytosine deaminase (EC 3.5.4.1), encoded by codA or WP_083729069.1.
- ATP + CMP <=> ADP + CDP in the cytosol. Cytidylate kinase (CMP) (EC 2.7.4.25), encoded by cmk.
- ATP + CDP <=> ADP + CTP in the cytosol. Nucleoside-diphosphate kinase (ATP:CDP) (EC 2.7.4.6), encoded by ndk.
- CTP + H2O => CDP + H+ + Phosphate in the cytosol. Nucleoside-triphosphatase (CTP) (EC 3.6.1.5), encoded by rsgA.
- CDP + Reduced thioredoxin => DCDP + H2O + Oxidized thioredoxin in the cytosol. Ribonucleoside-diphosphate reductase (CDP) (EC 1.17.4.1), encoded by trxC or trxA or (BM116_RS17850 and BM116_RS17855).
- ATP + DCMP <=> ADP + DCDP in the cytosol. Cytidylate kinase (dCMP) (EC 2.7.4.25), encoded by cmk.
- ATP + DCDP <=> ADP + DCTP in the cytosol. Nucleoside-diphosphate kinase (ATP:dCDP) (EC 2.7.4.6), encoded by ndk.
- DCTP + H+ + H2O => DUTP + Ammonium in the cytosol. DCTP deaminase (EC 3.5.4.13), encoded by dcd.
- DUTP + H2O => DUMP + H+ + Diphosphate in the cytosol. DUTP diphosphatase (EC 3.6.1.23), encoded by dut.
- DUMP + H2O => Deoxyuridine + Phosphate in the cytosol. 5'-nucleotidase (dUMP) (EC 3.1.3.89), encoded by BM116_RS10400 or WP_083726392.1.
- ATP + Deoxyuridine => ADP + DUMP + H+ in the cytosol. Deoxyuridine kinase (ATP:Deoxyuridine) (EC 2.7.1.21), no gene assigned.
- DUMP + 5,10-Methylenetetrahydrofolate => 7,8-Dihydrofolate + DTMP in the cytosol. Thymidylate synthase (EC 2.1.1.45), encoded by BM116_RS08270 or BM116_RS04890.
- ATP + DTMP <=> ADP + DTDP in the cytosol. DTMP kinase (EC 2.7.4.9), encoded by tmk.
- ATP + DTDP <=> ADP + DTTP in the cytosol. Nucleoside-diphosphate kinase (ATP:dTDP) (EC 2.7.4.6), encoded by ndk.
- DTTP + H2O => DTMP + H+ + Diphosphate in the cytosol. Nucleoside triphosphate pyrophosphorylase (dttp) (EC 3.6.1.19), encoded by mazG.
- DTMP + H2O => Phosphate + Thymidine in the cytosol. 5'-nucleotidase (dTMP) (EC 3.1.3.89), encoded by surE or BM116_RS10400 or WP_083726392.1.
- ATP + Thymidine => ADP + DTMP + H+ in the cytosol. Thymidine kinase (ATP:thymidine) (EC 2.7.1.21), no gene assigned.
- ATP + DUDP <=> ADP + DUTP in the cytosol. Nucleoside-diphosphate kinase (ATP:dUDP) (EC 2.7.4.6), encoded by ndk.
- DCTP + H2O => DCMP + H+ + Diphosphate in the cytosol. Nucleoside triphosphate pyrophosphorylase (dctp) (EC 3.6.1.65), encoded by mazG.
- DCMP + H2O => Deoxycytidine + Phosphate in the cytosol. 5'-nucleotidase (dCMP) (EC 3.1.3.89), encoded by surE or WP_083726392.1.
- CTP + H2O => CMP + H+ + Diphosphate in the cytosol. Nucleoside triphosphate pyrophosphorylase (ctp) (EC 3.6.1.8), encoded by mazG.
- CTP + Reduced thioredoxin => DCTP + H2O + Oxidized thioredoxin in the cytosol. Ribonucleoside triphosphate reductase  CTP (EC 1.17.4.2), encoded by BM116_RS06025.
- 2 GTP => 2 Diphosphate + Cyclic diguanosine monophosphate in the cytosol. Diguanylate cyclase, encoded by BM116_RS04790 or BM116_RS04175 or WP_083723979.1 or BM116_RS01050 or WP_083724498.1 or BM116_RS11540 or BM116_RS07520 or BM116_RS07165 or WP_083725372.1 or BM116_RS08805 or WP_083725797.1 or BM116_RS13100 or WP_083727334.1 or WP_083728230.1 or BM116_RS17385 or BM116_RS08995 or BM116_RS03440.
- GTP + H+ + H2O => Ammonium + XTP in the cytosol. GTP amine hydrolysis (spontaneous), spontaneous (no gene).
- H2O + XTP => H+ + Diphosphate + Xanthosine 5'-phosphate in the cytosol. Nucleoside triphosphate pyrophosphorylase (xtp) (EC 3.6.1.66), encoded by WP_090475179.1.
- GTP => 3',5'-Cyclic GMP + Diphosphate in the cytosol. Guanylate cyclase (EC 4.6.1.2), encoded by siaA or BM116_RS13800.
- 3',5'-Cyclic GMP + H2O => GMP + H+ in the cytosol. 3',5'-cyclic-nucleotide phosphodiesterase (EC 3.1.4.35), encoded by cpdA.
- H2O + 5-Phosphoguanylyl(3->5)guanosine => 2 GMP + H+ in the cytosol. Linear diguanylate phosphodiesterase, no gene assigned.
- ATP + GDP <=> ADP + GTP in the cytosol. Nucleoside-diphosphate kinase (ATP:GDP) (EC 2.7.4.6), encoded by ndk.
- ATP + UDP <=> ADP + UTP in the cytosol. Nucleoside-diphosphate kinase (ATP:UDP) (EC 2.7.4.6), encoded by ndk.
- H2O + UTP => H+ + Diphosphate + UMP in the cytosol. Nucleoside triphosphate pyrophosphorylase (utp) (EC 3.6.1.8), encoded by mazG.
- Reduced thioredoxin + UTP => DUTP + H2O + Oxidized thioredoxin in the cytosol. Ribonucleoside triphosphate reductase  UTP (EC 1.17.4.2), encoded by BM116_RS06025.
- ATP + H+ + Nicotinate D-ribonucleotide <=> Deamino-NAD+ + Diphosphate in the cytosol. Nicotinate-nucleotide adenylyltransferase (EC 2.7.7.18), encoded by nadD.
- CMP + H2O => Cytidine + Phosphate in the cytosol. 5'-nucleotidase (CMP) (EC 3.1.3.91), encoded by surE or WP_083726392.1.
- ATP + Cytidine => ADP + CMP + H+ in the cytosol. ATP:cytidine 5'-phosphotransferase (EC 2.7.1.48), no gene assigned.
- AMP + H2O => Adenosine + Phosphate in the cytosol. 5'-nucleotidase (AMP) (EC 3.1.3.5), encoded by surE or WP_083726392.1.
- Adenosine + H+ + H2O => Inosine + Ammonium in the cytosol. Adenosine deaminase (EC 3.5.4.4), encoded by BM116_RS10455.
- GTP + H2O => GDP + H+ + Phosphate in the cytosol. Nucleoside-triphosphatase (GTP) (EC 3.6.5.6), encoded by rsgA.
- GTP + H2O => GMP + H+ + Diphosphate in the cytosol. Nucleoside triphosphate pyrophosphorylase (gtp) (EC 3.6.1.8), encoded by BM116_RS11040 or mazG.
- ATP + H2O => AMP + H+ + Diphosphate in the cytosol. Nucleoside triphosphate pyrophosphorylase (atp) (EC 3.6.1.8), encoded by mazG.
- ADP + Reduced thioredoxin => DADP + H2O + Oxidized thioredoxin in the cytosol. Ribonucleoside-diphosphate reductase (ADP) (EC 1.17.4.1), encoded by trxC or trxA or (BM116_RS17850 and BM116_RS17855).
- ATP + DAMP <=> ADP + DADP in the cytosol. Deoxyadenylate kinase (EC 2.7.4.3), encoded by BM116_RS08535 or adk.
- ATP + DADP <=> ADP + DATP in the cytosol. Nucleoside-diphosphate kinase (ATP:dADP) (EC 2.7.4.6), encoded by ndk.
- DATP + H2O => DAMP + H+ + Diphosphate in the cytosol. Nucleoside triphosphate pyrophosphorylase (datp) (EC 3.6.1.19), encoded by mazG.
- DAMP + H2O => Deoxyadenosine + Phosphate in the cytosol. 5'-nucleotidase (dAMP) (EC 3.1.3.89), encoded by surE or WP_083726392.1.
- Deoxyadenosine + H+ + H2O => Deoxyinosine + Ammonium in the cytosol. Deoxyadenosine deaminase (EC 3.5.4.4), encoded by BM116_RS10455.
- GDP + Reduced thioredoxin => DGDP + H2O + Oxidized thioredoxin in the cytosol. Ribonucleoside-diphosphate reductase (GDP) (EC 1.17.4.1), encoded by trxC or trxA or (BM116_RS17850 and BM116_RS17855).
- ATP + DGMP <=> ADP + DGDP in the cytosol. Deoxyguanylate kinase (dGMP:ATP) (EC 2.7.4.8), encoded by gmk.
- ATP + DGDP <=> ADP + DGTP in the cytosol. Nucleoside-diphosphate kinase (ATP:dGDP) (EC 2.7.4.6), encoded by ndk.
- DGTP + H2O => DGMP + H+ + Diphosphate in the cytosol. Nucleoside triphosphate pyrophosphorylase (dgtp) (EC 3.6.1.19), encoded by BM116_RS11040 or mazG.
- DGMP + H2O => Deoxyguanosine + Phosphate in the cytosol. 5'-nucleotidase (dGMP) (EC 3.1.3.89), encoded by surE or WP_083726392.1.
- DGTP + H2O => Deoxyguanosine + Inorganic triphosphate in the cytosol. Nucleoside triphosphate tripolyhydrolase (EC 3.1.5.1), encoded by BM116_RS15895.
- Reduced thioredoxin + UDP => DUDP + H2O + Oxidized thioredoxin in the cytosol. Ribonucleoside-diphosphate reductase (UDP) (EC 1.17.4.1), encoded by trxC or trxA or (BM116_RS17850 and BM116_RS17855).
- ATP + Reduced thioredoxin => DATP + H2O + Oxidized thioredoxin in the cytosol. Ribonucleoside triphosphate reductase  ATP (EC 1.17.4.2), encoded by BM116_RS06025.
- GTP + Reduced thioredoxin => DGTP + H2O + Oxidized thioredoxin in the cytosol. Ribonucleoside triphosphate reductase  GTP (EC 1.17.4.2), encoded by BM116_RS06025.